# Protein biosynthesis > ribosome biogenesis > small ribosomal subunit (SSU) > SSU processome > pre-40S ribosomal subunit nuclear assembly > assembly factor (UTP2/NOP14)

Organism: Glycine max
Source: MapMan bin assignment (PLAZA 5.0)

Genes assigned to this bin (4):
- LOC100802524 (nucleolar protein 14)
- Glyma.18G236233
- LOC100820144 (nucleolar protein 14)
- Glyma.18G236167

Identifier: 17.1.3.2.1.6
Parent bin: Protein biosynthesis > ribosome biogenesis > small ribosomal subunit (SSU) > SSU processome > pre-40S ribosomal subunit nuclear assembly
